Organism: Chenopodium quinoa
Source: MapMan bin assignment (PLAZA 5.0)

Genes assigned to this bin (2):
- AUR62028174
- LOC110717770 (protein SMG9-like)

MapMan bin: Protein biosynthesis > mRNA quality control > NMD Nonsense-Mediated Decay > SMG1C protein kinase complex > component SMG9
Identifier: 17.3.2.2.3
Parent bin: Protein biosynthesis > mRNA quality control > NMD Nonsense-Mediated Decay > SMG1C protein kinase complex
